DUMP biosynthesis in Lysinibacillus macroides

Class: Pyrimidine metabolism. Proteins placed by automatic annotation (unreviewed entries).

Sub-pathway: dUMP from dCTP
Step 1 of 1: dCTP deaminase (dUMP-forming) (EC 3.5.4.30). Genes: dcd (ADM90_06570, A0A0M9DLQ6)
  dCTP + 2 H2O = dUMP + NH4(+) + diphosphate [RHEA:19205]
